Peptidoglycan biosynthesis - Candidatus Beckwithbacteria bacterium GW2011_GWC1_49_16
KEGG pathway mib00550
Organism: Candidatus Beckwithbacteria bacterium GW2011_GWC1_49_16 (Prokaryotes > Bacteria > Bacteria incertae sedis > Bacteria candidate phyla)
Genes are placed on KEGG's reference pathway by orthology. The organism may not use every step.
Class: Metabolism > Glycan biosynthesis and metabolism

Reactions
- UDP-N-acetyl-alpha-D-glucosamine => UDP-N-acetyl-3-(1-carboxyvinyl)-D-glucosamine. Phosphoenolpyruvate + UDP-N-acetyl-alpha-D-glucosamine <=> UDP-N-acetyl-3-(1-carboxyvinyl)-D-glucosamine + Orthophosphate (R00660, EC 2.5.1.7). Catalysed by UDP-N-acetylglucosamine 1-carboxyvinyltransferase: ine1 (UY43_C0001G0622).
- UDP-N-acetyl-3-(1-carboxyvinyl)-D-glucosamine => UDP-N-acetylmuramate. UDP-N-acetylmuramate + NAD+ <=> UDP-N-acetyl-3-(1-carboxyvinyl)-D-glucosamine + NADH + H+ (R03191, EC 1.3.1.98). Catalysed by UDP-N-acetylmuramate dehydrogenase: UY43_C0001G0623.
- UDP-N-acetylmuramate => UDP-N-acetylmuramoyl-L-alanine. ATP + UDP-N-acetylmuramate + L-Alanine <=> ADP + Orthophosphate + UDP-N-acetylmuramoyl-L-alanine (R03193, EC 6.3.2.8). Catalysed by UDP-N-acetylmuramate--alanine ligase: UY43_C0001G0624.
- UDP-N-acetylmuramoyl-L-alanyl-gamma-D-glutamyl-L-lysine + D-Alanyl-D-alanine => UDPMurNAc(oyl-L-Ala-D-gamma-Glu-L-Lys-D-Ala-D-Ala). ATP + UDP-N-acetylmuramoyl-L-alanyl-gamma-D-glutamyl-L-lysine + D-Alanyl-D-alanine <=> ADP + Orthophosphate + UDPMurNAc(oyl-L-Ala-D-gamma-Glu-L-Lys-D-Ala-D-Ala) (R04573, EC 6.3.2.10). Catalysed by UDP-N-acetylmuramoyl-tripeptide--D-alanyl-D-alanine ligase: UY43_C0001G0614.
- UDPMurNAc(oyl-L-Ala-D-gamma-Glu-L-Lys-D-Ala-D-Ala) + di-trans,poly-cis-Undecaprenyl phosphate => MurAc(oyl-L-Ala-D-gamma-Glu-L-Lys-D-Ala-D-Ala)-diphospho-undecaprenol. UDPMurNAc(oyl-L-Ala-D-gamma-Glu-L-Lys-D-Ala-D-Ala) + di-trans,poly-cis-Undecaprenyl phosphate <=> UMP + MurAc(oyl-L-Ala-D-gamma-Glu-L-Lys-D-Ala-D-Ala)-diphospho-undecaprenol (R05629, EC 2.7.8.13). Catalysed by phospho-N-acetylmuramoyl-pentapeptide-transferase: UY43_C0001G0612.
- MurAc(oyl-L-Ala-D-gamma-Glu-L-Lys-D-Ala-D-Ala)-diphospho-undecaprenol => Undecaprenyl-diphospho-N-acetylmuramoyl-(N-acetylglucosamine)-L-alanyl-gamma-D-glutamyl-L-lysyl-D-alanyl-D-alanine. MurAc(oyl-L-Ala-D-gamma-Glu-L-Lys-D-Ala-D-Ala)-diphospho-undecaprenol + UDP-N-acetyl-alpha-D-glucosamine <=> Undecaprenyl-diphospho-N-acetylmuramoyl-(N-acetylglucosamine)-L-alanyl-gamma-D-glutamyl-L-lysyl-D-alanyl-D-alanine + UDP (R05662, EC 2.4.1.227). Catalysed by UDP-N-acetylglucosamine--N-acetylmuramyl-(pentapeptide) pyrophosphoryl-undecaprenol N-acetylglucosamine transferase: UY43_C0001G0608.
- Undecaprenyl-diphospho-N-acetylmuramoyl-(N-acetylglucosamine)-L-alanyl-gamma-D-glutamyl-L-lysyl-D-alanyl-D-alanine => Undecaprenyl-diphospho-N-acetylmuramoyl-(N-acetylglucosamine)-L-alanyl-D-isoglutaminyl-L-lysyl-D-alanyl-D-alanine. ATP + Undecaprenyl-diphospho-N-acetylmuramoyl-(N-acetylglucosamine)-L-alanyl-gamma-D-glutamyl-L-lysyl-D-alanyl-D-alanine + Ammonia <=> ADP + Orthophosphate + Undecaprenyl-diphospho-N-acetylmuramoyl-(N-acetylglucosamine)-L-alanyl-D-isoglutaminyl-L-lysyl-D-alanyl-D-alanine (R05030, EC 6.3.5.13). Catalysed by lipid II isoglutaminyl synthase (glutamine-hydrolysing): UY43_C0001G0462.
- UDP-N-acetylmuramoyl-L-alanyl-D-glutamate => UDP-N-acetylmuramoyl-L-alanyl-gamma-D-glutamyl-meso-2,6-diaminopimelate. ATP + UDP-N-acetylmuramoyl-L-alanyl-D-glutamate + meso-2,6-Diaminoheptanedioate <=> ADP + Orthophosphate + UDP-N-acetylmuramoyl-L-alanyl-gamma-D-glutamyl-meso-2,6-diaminopimelate (R02788, EC 6.3.2.13). Catalysed by UDP-N-acetylmuramoyl-L-alanyl-D-glutamate--2,6-diaminopimelate ligase: murE (UY43_C0001G0626).
- UDP-N-acetylmuramoyl-L-alanyl-gamma-D-glutamyl-meso-2,6-diaminopimelate + D-Alanyl-D-alanine => UDP-N-acetylmuramoyl-L-alanyl-D-glutamyl-6-carboxy-L-lysyl-D-alanyl-D-alanine. ATP + UDP-N-acetylmuramoyl-L-alanyl-gamma-D-glutamyl-meso-2,6-diaminopimelate + D-Alanyl-D-alanine <=> ADP + Orthophosphate + UDP-N-acetylmuramoyl-L-alanyl-D-glutamyl-6-carboxy-L-lysyl-D-alanyl-D-alanine (R04617, EC 6.3.2.10). Catalysed by UDP-N-acetylmuramoyl-tripeptide--D-alanyl-D-alanine ligase: UY43_C0001G0614.
- UDP-N-acetylmuramoyl-L-alanyl-D-glutamyl-6-carboxy-L-lysyl-D-alanyl-D-alanine + di-trans,poly-cis-Undecaprenyl phosphate => Undecaprenyl-diphospho-N-acetylmuramoyl-L-alanyl-D-glutamyl-meso-2,6-diaminopimeloyl-D-alanyl-D-alanine. UDP-N-acetylmuramoyl-L-alanyl-D-glutamyl-6-carboxy-L-lysyl-D-alanyl-D-alanine + di-trans,poly-cis-Undecaprenyl phosphate <=> UMP + Undecaprenyl-diphospho-N-acetylmuramoyl-L-alanyl-D-glutamyl-meso-2,6-diaminopimeloyl-D-alanyl-D-alanine (R05630, EC 2.7.8.13). Catalysed by phospho-N-acetylmuramoyl-pentapeptide-transferase: UY43_C0001G0612.
- Undecaprenyl-diphospho-N-acetylmuramoyl-L-alanyl-D-glutamyl-meso-2,6-diaminopimeloyl-D-alanyl-D-alanine => Undecaprenyl-diphospho-N-acetylmuramoyl-(N-acetylglucosamine)-L-alanyl-D-glutamyl-meso-2,6-diaminopimeloyl-D-alanyl-D-alanine. Undecaprenyl-diphospho-N-acetylmuramoyl-L-alanyl-D-glutamyl-meso-2,6-diaminopimeloyl-D-alanyl-D-alanine + UDP-N-acetyl-alpha-D-glucosamine <=> Undecaprenyl-diphospho-N-acetylmuramoyl-(N-acetylglucosamine)-L-alanyl-D-glutamyl-meso-2,6-diaminopimeloyl-D-alanyl-D-alanine + UDP (R05032, EC 2.4.1.227). Catalysed by UDP-N-acetylglucosamine--N-acetylmuramyl-(pentapeptide) pyrophosphoryl-undecaprenol N-acetylglucosamine transferase: UY43_C0001G0608.
- UDP-N-acetylmuramoyl-L-alanine => UDP-N-acetyl-alpha-D-muramoyl-L-alanyl-L-glutamate. ATP + UDP-N-acetylmuramoyl-L-alanine + L-Glutamate <=> ADP + Orthophosphate + UDP-N-acetyl-alpha-D-muramoyl-L-alanyl-L-glutamate (R12272, EC 6.3.2.53). Catalysed by UDP-N-acetylmuramoyl-L-alanine---L-glutamate ligase: UY43_C0001G0610.
- UDP-N-acetyl-alpha-D-muramoyl-L-alanyl-L-glutamate => UDP-N-acetylmuramoyl-L-alanyl-D-glutamate. ATP + UDP-N-acetyl-alpha-D-muramoyl-L-alanyl-L-glutamate + H2O <=> AMP + Diphosphate + UDP-N-acetylmuramoyl-L-alanyl-D-glutamate (R12271, EC 5.1.1.23). Catalysed by UDP-N-acetyl-alpha-D-muramoyl-L-alanyl-L-glutamate epimerase: UY43_C0001G0611.
- UDP-N-acetyl-3-(1-carboxyvinyl)-D-glucosamine => UDP-N-acetylmuramate. UDP-N-acetylmuramate + NADP+ <=> UDP-N-acetyl-3-(1-carboxyvinyl)-D-glucosamine + NADPH + H+ (R03192, EC 1.3.1.98). Catalysed by UDP-N-acetylmuramate dehydrogenase: UY43_C0001G0623.
- D-Alanine <=> D-Alanyl-D-alanine. ATP + 2 D-Alanine <=> ADP + Orthophosphate + D-Alanyl-D-alanine (R01150, EC 6.3.2.4). Catalysed by D-alanine-D-alanine ligase: UY43_C0001G0842.
- trans,trans-Farnesyl diphosphate => di-trans,poly-cis-Undecaprenyl diphosphate. trans,trans-Farnesyl diphosphate + 8 Isopentenyl diphosphate <=> di-trans,poly-cis-Undecaprenyl diphosphate + 8 Diphosphate (R06447, EC 2.5.1.31). Catalysed by undecaprenyl diphosphate synthase: uppS (UY43_C0001G0002).
- di-trans,poly-cis-Undecaprenyl diphosphate => di-trans,poly-cis-Undecaprenyl phosphate. di-trans,poly-cis-Undecaprenyl diphosphate + H2O <=> di-trans,poly-cis-Undecaprenyl phosphate + Orthophosphate (R05627, EC 3.6.1.27). Catalysed by undecaprenyl-diphosphatase: UY43_C0001G0919.

Other genes on the map
- UY43_C0001G0097: 1A family penicillin-binding protein [K21464; EC 2.4.99.28, 3.4.16.4]
- UY43_C0001G0328: penicillin-binding protein 2, penicillin-binding protein 2 [K05515; EC 3.4.16.4]
- UY43_C0001G0629: peptidoglycan glycosyltransferase, cell division protein FtsI (penicillin-binding protein 3) [K08384]
- UY43_C0001G0900: serine-type D-Ala-D-Ala carboxypeptidase, D-alanyl-D-alanine carboxypeptidase (penicillin-binding protein 5/6) [K07258; EC 3.4.16.4]
